Lanosterol biosynthesis in Thryothorus ludovicianus

Class: Terpene metabolism. Proteins placed by automatic annotation (unreviewed entries).

Sub-pathway: lanosterol from farnesyl diphosphate
Step 1 of 3: squalene synthase (EC 2.5.1.21). Genes: Fdft1 (THRLUD_R12633, A0A7K7YPE0)
  2 (2E,6E)-farnesyl diphosphate + NADPH + H(+) = squalene + 2 diphosphate + NADP(+) [RHEA:32295]
  2 (2E,6E)-farnesyl diphosphate + NADH + H(+) = squalene + 2 diphosphate + NAD(+) [RHEA:32299]
  presqualene diphosphate + NADH + H(+) = squalene + diphosphate + NAD(+) [RHEA:22228]
  2 (2E,6E)-farnesyl diphosphate = presqualene diphosphate + diphosphate [RHEA:22672]
  presqualene diphosphate + NADPH + H(+) = squalene + diphosphate + NADP(+) [RHEA:22232]
Step 2 of 3: squalene monooxygenase (EC 1.14.14.17). Genes: Sqle (THRLUD_R12662, A0A7K7YKU4)
  squalene + reduced [NADPH--hemoprotein reductase] + O2 = (S)-2,3-epoxysqualene + oxidized [NADPH--hemoprotein reductase] + H2O + H(+) [RHEA:25282]
